Organism: Coffea canephora
Source: PlantRegMap (part 1 of 3)
Method: promoter scan with the factor's binding motif, no further support

Genes with the motif in their promoter (6102):
Cc00_g30240, Cc06_g00420, Cc04_g04680, Cc06_g12800, Cc02_g23610, Cc10_g10900, Cc05_g00610, Cc02_g31230, Cc07_g19720, Cc06_g12170, Cc02_g34410, Cc07_g03170, Cc06_g13900, Cc10_g03410, Cc02_g05650, Cc06_g03820, Cc05_g07790, Cc00_g23510, Cc00_g01430, Cc07_g10500, Cc02_g19530, Cc00_g02710, Cc01_g10410, Cc09_g00660, Cc01_g16340,
Cc08_g07900, Cc08_g03740, Cc06_g07410, Cc11_g05880, Cc03_g08580, Cc11_g08660, Cc11_g06650, Cc04_g09680, Cc06_g05330, Cc05_g08610, Cc06_g10360, Cc00_g07660, Cc01_g15190, Cc09_g03630, Cc11_g12720, Cc11_g04680, Cc11_g12090, Cc04_g13030, Cc10_g10310, Cc11_g10520, Cc02_g27340, Cc02_g37910, Cc00_g23100, Cc06_g18700, Cc09_g08090,
Cc00_g33630, Cc02_g08750, Cc03_g13730, Cc08_g07820, Cc00_g29000, Cc01_g12970, Cc00_g27650, Cc05_g12780, Cc11_g04960, Cc02_g20530, Cc07_g03080, Cc10_g05860, Cc00_g26800, Cc04_g07540, Cc01_g14370, Cc11_g16470, Cc05_g04410, Cc02_g20700, Cc02_g18290, Cc02_g27480, Cc02_g35250, Cc02_g11690, Cc00_g33020, Cc10_g14900, Cc10_g05010,
Cc04_g10330, Cc11_g03450, Cc01_g11310, Cc06_g13590, Cc00_g02540, Cc02_g19600, Cc02_g28130, Cc09_g06550, Cc08_g09680, Cc00_g29890, Cc00_g31410, Cc02_g36450, Cc01_g21360, Cc05_g14280, Cc07_g01940, Cc03_g07000, Cc02_g23550, Cc03_g12700, Cc04_g11450, Cc02_g38480, Cc10_g03540, Cc07_g17390, Cc02_g07620, Cc06_g23200, Cc07_g03470,
Cc02_g37010, Cc02_g08850, Cc05_g12980, Cc07_g17050, Cc02_g33000, Cc10_g04610, Cc02_g07130, Cc11_g01330, Cc02_g06920, Cc06_g02540, Cc00_g02780, Cc02_g07240, Cc10_g05590, Cc00_g33520, Cc07_g11180, Cc00_g08140, Cc06_g09120, Cc03_g03290, Cc01_g06380, Cc00_g04060, Cc01_g21120, Cc11_g14790, Cc10_g15670, Cc04_g04590, Cc01_g07850,
Cc02_g07790, Cc07_g09630, Cc02_g33590, Cc01_g19890, Cc05_g09870, Cc00_g19820, Cc00_g05420, Cc03_g07730, Cc06_g14380, Cc11_g14270, Cc08_g12200, Cc09_g06840, Cc02_g22410, Cc00_g05190, Cc11_g01010, Cc00_g08960, Cc02_g20740, Cc00_g07170, Cc01_g18660, Cc05_g09600, Cc02_g06990, Cc04_g04260, Cc08_g03160, Cc04_g05550, Cc05_g06400,
Cc03_g00950, Cc03_g02380, Cc00_g02070, Cc03_g02840, Cc07_g20870, Cc00_g32000, Cc00_g15080, Cc02_g06470, Cc02_g03250, Cc10_g06390, Cc01_g21530, Cc02_g39370, Cc02_g08940, Cc01_g10170, Cc00_g22990, Cc05_g00130, Cc00_g22250, Cc08_g14670, Cc08_g16380, Cc10_g03500, Cc02_g07820, Cc00_g10850, Cc01_g10370, Cc10_g04460, Cc00_g14390,
Cc05_g11500, Cc02_g37660, Cc08_g08810, Cc08_g16940, Cc03_g07520, Cc02_g30230, Cc06_g16450, Cc07_g02780, Cc00_g18410, Cc01_g11660, Cc11_g01610, Cc00_g15660, Cc02_g09400, Cc07_g19940, Cc06_g01600, Cc07_g12260, Cc03_g03190, Cc11_g00380, Cc07_g19300, Cc10_g08190, Cc02_g38000, Cc04_g13610, Cc01_g02240, Cc06_g14130, Cc10_g02980,
Cc00_g25630, Cc05_g16060, Cc10_g12260, Cc04_g10920, Cc06_g22800, Cc04_g09050, Cc02_g16520, Cc09_g03610, Cc04_g09780, Cc00_g14610, Cc01_g20110, Cc04_g04710, Cc00_g13010, Cc02_g22140, Cc03_g02320, Cc08_g03330, Cc06_g01580, Cc07_g00520, Cc02_g08070, Cc04_g14130, Cc06_g18370, Cc00_g14660, Cc06_g01200, Cc10_g15320, Cc00_g18340,
Cc00_g06860, Cc07_g02080, Cc03_g11210, Cc10_g07660, Cc02_g38630, Cc02_g00710, Cc07_g01740, Cc02_g36830, Cc08_g13320, Cc02_g38850, Cc01_g20320, Cc06_g03210, Cc02_g02570, Cc01_g14390, Cc03_g07230, Cc03_g08050, Cc11_g02830, Cc07_g14940, Cc07_g14950, Cc01_g10780, Cc06_g02760, Cc05_g13140, Cc08_g15810, Cc01_g13410, Cc00_g24550,
Cc00_g29670, Cc02_g17450, Cc02_g37000, Cc04_g03170, Cc05_g08310, Cc09_g07580, Cc08_g00040, Cc01_g04370, Cc06_g02980, Cc03_g11660, Cc00_g28130, Cc07_g02070, Cc06_g05570, Cc01_g04720, Cc08_g04360, Cc09_g07940, Cc02_g30340, Cc02_g01670, Cc07_g10320, Cc05_g00510, Cc02_g24580, Cc06_g02160, Cc05_g07320, Cc02_g27100, Cc01_g15120,
Cc01_g21210, Cc07_g16370, Cc08_g01350, Cc00_g07240, Cc06_g07430, Cc11_g01360, Cc02_g05640, Cc04_g04310, Cc07_g15820, Cc04_g03410, Cc04_g12670, Cc08_g06020, Cc08_g17120, Cc07_g01380, Cc00_g24490, Cc00_g10750, Cc05_g09670, Cc11_g07030, Cc00_g21740, Cc07_g10330, Cc00_g23040, Cc10_g09290, Cc06_g07370, Cc02_g39420, Cc03_g01760,
Cc00_g13070, Cc00_g16500, Cc10_g06520, Cc09_g10220, Cc02_g38810, Cc02_g03530, Cc04_g12470, Cc00_g09380, Cc00_g28710, Cc03_g10600, Cc01_g18260, Cc07_g17760, Cc01_g14110, Cc03_g10890, Cc02_g33100, Cc02_g23150, Cc05_g16040, Cc09_g04950, Cc05_g00990, Cc05_g16030, Cc09_g05130, Cc04_g05020, Cc03_g02950, Cc00_g25440, Cc06_g07420,
Cc00_g09200, Cc01_g07740, Cc11_g16780, Cc09_g01020, Cc11_g02180, Cc10_g12550, Cc09_g06010, Cc08_g16410, Cc03_g15190, Cc08_g05150, Cc04_g09790, Cc11_g03800, Cc10_g02100, Cc09_g01140, Cc11_g13460, Cc09_g08010, Cc02_g09580, Cc00_g04510, Cc07_g05670, Cc03_g07760, Cc06_g13930, Cc00_g00030, Cc06_g07530, Cc02_g10850, Cc03_g00410,
Cc01_g19940, Cc03_g06180, Cc00_g16760, Cc00_g06290, Cc10_g12000, Cc07_g09000, Cc02_g17960, Cc07_g13590, Cc02_g09790, Cc03_g11970, Cc00_g12690, Cc08_g01640, Cc07_g05890, Cc00_g18000, Cc02_g24330, Cc01_g04880, Cc11_g16580, Cc03_g05130, Cc03_g08550, Cc00_g10280, Cc03_g07290, Cc04_g03210, Cc03_g00420, Cc05_g06070, Cc08_g04270,
Cc01_g04570, Cc07_g10950, Cc07_g19230, Cc07_g14150, Cc01_g12180, Cc06_g02370, Cc07_g17730, Cc01_g11690, Cc08_g10540, Cc05_g13410, Cc00_g12820, Cc11_g16760, Cc00_g23290, Cc05_g15840, Cc07_g04300, Cc02_g22390, Cc02_g33950, Cc03_g15240, Cc01_g08590, Cc11_g10240, Cc04_g01580, Cc00_g24830, Cc08_g05300, Cc08_g03440, Cc01_g06400,
Cc07_g11500, Cc10_g14540, Cc05_g06310, Cc00_g12770, Cc02_g29620, Cc08_g16200, Cc07_g05240, Cc02_g08660, Cc02_g19030, Cc00_g15300, Cc02_g38800, Cc08_g14190, Cc03_g12040, Cc04_g07440, Cc09_g00930, Cc04_g00080, Cc07_g09260, Cc10_g11540, Cc03_g05610, Cc07_g03600, Cc10_g04060, Cc06_g16530, Cc08_g00300, Cc02_g00520, Cc01_g07710,
Cc05_g02020, Cc10_g15610, Cc01_g09400, Cc10_g15280, Cc06_g09270, Cc08_g00820, Cc00_g09520, Cc04_g10850, Cc06_g17850, Cc10_g02720, Cc08_g08210, Cc07_g14270, Cc10_g06480, Cc03_g05630, Cc03_g04600, Cc04_g08930, Cc02_g32070, Cc04_g12590, Cc06_g04480, Cc10_g03620, Cc06_g07630, Cc08_g13450, Cc06_g00480, Cc04_g12200, Cc02_g34230,
Cc08_g01630, Cc09_g06340, Cc02_g29810, Cc04_g02840, Cc11_g05950, Cc09_g00260, Cc02_g29930, Cc10_g08740, Cc11_g03700, Cc11_g09490, Cc09_g04350, Cc07_g15200, Cc01_g14120, Cc07_g05370, Cc08_g03200, Cc07_g15840, Cc03_g12660, Cc08_g13250, Cc01_g05110, Cc08_g14040, Cc11_g16070, Cc00_g19350, Cc06_g15190, Cc10_g15950, Cc00_g17220,
Cc08_g01680, Cc02_g11270, Cc09_g07860, Cc00_g23890, Cc04_g09020, Cc06_g00700, Cc02_g18870, Cc02_g31920, Cc11_g05260, Cc04_g00870, Cc07_g08530, Cc08_g09250, Cc10_g01910, Cc10_g12410, Cc11_g06730, Cc05_g14630, Cc00_g05590, Cc07_g07310, Cc02_g26430, Cc07_g11610, Cc01_g18140, Cc11_g01150, Cc06_g03400, Cc02_g05310, Cc02_g10630,
Cc02_g01330, Cc11_g00180, Cc07_g00190, Cc08_g02410, Cc11_g02700, Cc04_g08840, Cc04_g17060, Cc00_g13490, Cc02_g16360, Cc02_g12560, Cc02_g08620, Cc02_g07960, Cc07_g07410, Cc03_g12830, Cc11_g00300, Cc10_g01570, Cc03_g07510, Cc01_g18730, Cc03_g00560, Cc00_g32910, Cc00_g16160, Cc00_g26030, Cc08_g15010, Cc08_g09400, Cc09_g10880,
Cc10_g12010, Cc11_g11550, Cc01_g00080, Cc00_g22830, Cc10_g14690, Cc06_g09480, Cc06_g01900, Cc06_g18090, Cc07_g17410, Cc08_g03840, Cc08_g05750, Cc02_g10710, Cc02_g12030, Cc07_g00120, Cc01_g21160, Cc05_g07960, Cc03_g09270, Cc02_g02350, Cc00_g34870, Cc02_g07280, Cc02_g25440, Cc07_g08720, Cc11_g15140, Cc01_g16920, Cc07_g08710,
Cc00_g35310, Cc02_g30660, Cc10_g04430, Cc00_g16530, Cc02_g12400, Cc09_g05830, Cc02_g34920, Cc00_g02650, Cc02_g02980, Cc01_g16850, Cc02_g26080, Cc05_g08470, Cc11_g11880, Cc11_g14330, Cc05_g09240, Cc02_g35990, Cc04_g16180, Cc04_g13970, Cc10_g00020, Cc10_g00630, Cc02_g31630, Cc00_g23390, Cc04_g02900, Cc11_g09630, Cc08_g14200,
Cc09_g01290, Cc01_g08020, Cc05_g11870, Cc03_g12640, Cc06_g06100, Cc05_g03270, Cc02_g22280, Cc01_g16400, Cc07_g10160, Cc11_g16640, Cc05_g07880, Cc04_g02870, Cc03_g02360, Cc02_g34210, Cc04_g05200, Cc05_g14590, Cc10_g02850, Cc02_g06090, Cc02_g29120, Cc06_g02870, Cc02_g28320, Cc07_g16090, Cc07_g14920, Cc03_g01400, Cc11_g01500,
Cc04_g17200, Cc01_g05300, Cc09_g04320, Cc04_g13600, Cc02_g37090, Cc08_g05440, Cc11_g12120, Cc05_g15530, Cc00_g03880, Cc02_g04140, Cc03_g10030, Cc08_g04310, Cc07_g18820, Cc04_g06010, Cc02_g18470, Cc03_g11800, Cc07_g20990, Cc04_g05230, Cc06_g15140, Cc00_g07280, Cc00_g18290, Cc07_g05500, Cc02_g31770, Cc05_g16610, Cc05_g00530,
Cc06_g22480, Cc04_g14200, Cc01_g00360, Cc08_g16040, Cc02_g26910, Cc02_g29780, Cc04_g10540, Cc06_g10770, Cc01_g08770, Cc06_g20280, Cc06_g22230, Cc08_g15780, Cc00_g00980, Cc06_g15900, Cc00_g01860, Cc11_g00730, Cc08_g11070, Cc06_g17060, Cc02_g03310, Cc07_g00230, Cc06_g16180, Cc04_g04330, Cc07_g00100, Cc05_g09640, Cc09_g04250,
Cc05_g15610, Cc08_g13780, Cc07_g12940, Cc02_g22120, Cc02_g31310, Cc08_g05480, Cc04_g07550, Cc11_g14350, Cc01_g19110, Cc02_g38030, Cc10_g15960, Cc06_g20390, Cc11_g17100, Cc02_g04920, Cc02_g22850, Cc06_g07310, Cc04_g04120, Cc02_g02500, Cc03_g06150, Cc05_g13780, Cc05_g02480, Cc11_g06260, Cc06_g04400, Cc08_g04830, Cc09_g09160,
Cc08_g15310, Cc11_g15210, Cc04_g05920, Cc06_g18540, Cc07_g17450, Cc04_g06080, Cc02_g12490, Cc02_g15470, Cc10_g02900, Cc00_g18880, Cc06_g02800, Cc06_g00170, Cc11_g05480, Cc08_g14120, Cc03_g00210, Cc02_g04720, Cc02_g30750, Cc00_g28100, Cc07_g07520, Cc06_g01700, Cc07_g09680, Cc01_g16160, Cc06_g07500, Cc04_g07020, Cc07_g00530,
Cc07_g05120, Cc09_g05800, Cc03_g04290, Cc08_g04050, Cc02_g06280, Cc00_g07600, Cc10_g02210, Cc00_g15950, Cc10_g07130, Cc10_g04970, Cc06_g13260, Cc10_g03690, Cc11_g10830, Cc07_g14630, Cc06_g10010, Cc09_g07910, Cc10_g10420, Cc10_g00780, Cc02_g04950, Cc11_g10690, Cc06_g18990, Cc11_g00670, Cc02_g37360, Cc02_g03940, Cc02_g01080,
Cc11_g15010, Cc00_g16200, Cc02_g24000, Cc00_g32520, Cc04_g10620, Cc07_g15460, Cc07_g12080, Cc05_g05090, Cc05_g15800, Cc11_g00010, Cc06_g23520, Cc00_g22300, Cc08_g03250, Cc08_g16710, Cc07_g14060, Cc02_g18810, Cc10_g05640, Cc02_g24600, Cc08_g01690, Cc07_g01370, Cc06_g11810, Cc02_g39020, Cc03_g15090, Cc02_g08880, Cc08_g15800,
Cc02_g19790, Cc03_g12320, Cc07_g02660, Cc10_g06600, Cc02_g06930, Cc04_g08450, Cc10_g13020, Cc09_g02830, Cc05_g11660, Cc02_g39240, Cc09_g02500, Cc00_g35450, Cc02_g11850, Cc08_g09030, Cc05_g03660, Cc02_g39840, Cc09_g10310, Cc04_g08120, Cc00_g24590, Cc03_g11050, Cc06_g03070, Cc08_g07110, Cc06_g15530, Cc06_g20410, Cc11_g09480,
Cc00_g11020, Cc00_g20300, Cc00_g16700, Cc04_g06330, Cc07_g13250, Cc09_g09620, Cc05_g03690, Cc08_g04740, Cc06_g12930, Cc10_g03830, Cc03_g07020, Cc10_g06090, Cc02_g32310, Cc02_g04620, Cc00_g31540, Cc00_g04310, Cc06_g06920, Cc04_g02770, Cc02_g20050, Cc04_g00340, Cc00_g21720, Cc01_g18250, Cc03_g15560, Cc06_g04450, Cc02_g04320,
Cc02_g11730, Cc08_g01140, Cc00_g28810, Cc00_g23640, Cc02_g07000, Cc11_g07630, Cc11_g01270, Cc06_g01640, Cc00_g20280, Cc09_g04120, Cc02_g25540, Cc00_g00080, Cc06_g09770, Cc02_g21540, Cc02_g12190, Cc08_g04520, Cc02_g19250, Cc01_g10420, Cc02_g25790, Cc07_g07850, Cc08_g16950, Cc07_g05950, Cc10_g12960, Cc03_g01810, Cc06_g14790,
Cc00_g01310, Cc08_g11580, Cc11_g13580, Cc01_g14650, Cc11_g12430, Cc02_g33750, Cc00_g02500, Cc06_g01090, Cc00_g24730, Cc00_g26090, Cc10_g03250, Cc10_g02640, Cc00_g14260, Cc09_g02650, Cc00_g34840, Cc04_g00630, Cc11_g07390, Cc03_g14710, Cc10_g01100, Cc00_g14930, Cc10_g08960, Cc10_g04620, Cc00_g23800, Cc04_g05860, Cc01_g09340,
Cc03_g00430, Cc01_g03120, Cc02_g19990, Cc02_g16590, Cc08_g13350, Cc10_g09250, Cc00_g00910, Cc04_g08510, Cc04_g15470, Cc02_g09190, Cc06_g09410, Cc03_g09700, Cc06_g09280, Cc03_g02510, Cc02_g19520, Cc02_g03510, Cc00_g16210, Cc01_g17300, Cc00_g20380, Cc06_g13700, Cc10_g13410, Cc01_g14300, Cc00_g33460, Cc02_g19000, Cc07_g08660,
Cc08_g03000, Cc08_g14110, Cc02_g27860, Cc02_g28890, Cc09_g01550, Cc11_g14810, Cc06_g03650, Cc04_g04830, Cc02_g02600, Cc10_g08040, Cc00_g24760, Cc09_g06570, Cc03_g13790, Cc07_g19050, Cc04_g15540, Cc07_g11410, Cc07_g16810, Cc00_g06050, Cc10_g05810, Cc04_g09520, Cc08_g02190, Cc01_g13290, Cc09_g06820, Cc00_g01660, Cc03_g15270,
Cc01_g18790, Cc05_g07200, Cc00_g13140, Cc05_g02170, Cc08_g05190, Cc07_g10270, Cc08_g09550, Cc01_g03100, Cc00_g20440, Cc03_g04570, Cc10_g07620, Cc05_g10890, Cc06_g00190, Cc07_g12100, Cc11_g03230, Cc01_g17620, Cc02_g31150, Cc10_g10510, Cc05_g11510, Cc00_g30660, Cc03_g15870, Cc11_g14450, Cc10_g03630, Cc03_g08220, Cc01_g19680,
Cc02_g17650, Cc06_g05850, Cc04_g10260, Cc02_g12170, Cc11_g17340, Cc03_g01200, Cc02_g14790, Cc01_g21660, Cc01_g10360, Cc10_g00340, Cc00_g11890, Cc08_g09880, Cc05_g01200, Cc06_g15260, Cc04_g02480, Cc05_g11060, Cc10_g09010, Cc06_g01750, Cc04_g05840, Cc10_g11110, Cc04_g08040, Cc02_g05600, Cc06_g01400, Cc05_g12200, Cc00_g31640,
Cc11_g10930, Cc04_g13000, Cc02_g18350, Cc06_g10020, Cc02_g23900, Cc01_g17390, Cc05_g10900, Cc04_g06680, Cc10_g16230, Cc06_g12400, Cc08_g01520, Cc08_g02180, Cc02_g38200, Cc02_g36650, Cc11_g11380, Cc02_g03890, Cc02_g07040, Cc07_g17110, Cc06_g17010, Cc08_g07680, Cc07_g02740, Cc08_g07550, Cc09_g03690, Cc04_g17070, Cc07_g06500,
Cc11_g06610, Cc00_g22390, Cc06_g10200, Cc06_g01690, Cc07_g12150, Cc06_g03190, Cc00_g27500, Cc02_g39470, Cc07_g17950, Cc05_g04830, Cc06_g09680, Cc02_g38360, Cc01_g01970, Cc03_g15970, Cc02_g23590, Cc10_g01330, Cc10_g00510, Cc03_g04980, Cc04_g08060, Cc05_g15200, Cc07_g13690, Cc05_g01960, Cc05_g15740, Cc06_g15560, Cc02_g16470,
Cc11_g09100, Cc01_g13950, Cc05_g11390, Cc00_g09270, Cc07_g07150, Cc06_g10080, Cc02_g26860, Cc02_g01020, Cc09_g10390, Cc01_g01400, Cc02_g03550, Cc06_g01360, Cc01_g00660, Cc04_g00060, Cc09_g01170, Cc06_g04850, Cc11_g16320, Cc02_g22630, Cc03_g12820, Cc11_g00790, Cc06_g19060, Cc08_g09530, Cc00_g30250, Cc04_g08170, Cc00_g24810,
Cc04_g06790, Cc08_g14660, Cc08_g11860, Cc09_g10660, Cc01_g05330, Cc05_g13400, Cc04_g08860, Cc02_g15200, Cc08_g07290, Cc01_g21570, Cc10_g16370, Cc00_g31690, Cc00_g26990, Cc11_g07690, Cc02_g35050, Cc02_g39440, Cc03_g06340, Cc00_g22350, Cc05_g04300, Cc03_g06560, Cc05_g08040, Cc01_g13340, Cc01_g01910, Cc02_g35260, Cc02_g34190,
Cc10_g05160, Cc05_g03360, Cc06_g05630, Cc08_g09330, Cc02_g30480, Cc00_g09840, Cc04_g05870, Cc11_g16630, Cc09_g02440, Cc02_g28050, Cc00_g15980, Cc11_g01020, Cc06_g12250, Cc04_g10660, Cc08_g03830, Cc03_g01930, Cc11_g17180, Cc02_g39860, Cc00_g05050, Cc02_g01910, Cc00_g27750, Cc03_g09640, Cc06_g23620, Cc00_g01000, Cc03_g07810,
Cc10_g06700, Cc00_g31660, Cc01_g11840, Cc05_g10770, Cc02_g18610, Cc04_g07500, Cc10_g04520, Cc04_g03240, Cc07_g16470, Cc00_g33100, Cc02_g25660, Cc04_g02110, Cc06_g23750, Cc02_g26210, Cc02_g33520, Cc06_g23360, Cc07_g18230, Cc10_g10780, Cc01_g08130, Cc01_g09920, Cc02_g03560, Cc02_g13120, Cc08_g01150, Cc06_g22590, Cc10_g04110,
Cc11_g00490, Cc01_g02660, Cc08_g00570, Cc02_g16340, Cc02_g26680, Cc04_g02380, Cc01_g15010, Cc11_g07060, Cc10_g14960, Cc02_g19210, Cc00_g05750, Cc05_g05400, Cc06_g18100, Cc05_g07400, Cc07_g20880, Cc06_g19920, Cc10_g02310, Cc05_g07360, Cc02_g08710, Cc11_g13630, Cc09_g05350, Cc00_g13890, Cc07_g09890, Cc07_g05450, Cc07_g20520,
Cc02_g16610, Cc02_g12380, Cc02_g04880, Cc07_g12860, Cc01_g03810, Cc03_g12090, Cc07_g17140, Cc09_g02020, Cc00_g01070, Cc11_g11330, Cc00_g32760, Cc04_g07940, Cc07_g04980, Cc01_g03260, Cc02_g11200, Cc05_g15100, Cc05_g13230, Cc10_g01820, Cc06_g07650, Cc01_g15160, Cc02_g37620, Cc06_g02790, Cc01_g19770, Cc06_g00980, Cc09_g03250,
Cc02_g18530, Cc11_g09600, Cc08_g13430, Cc06_g01650, Cc04_g07630, Cc01_g09780, Cc11_g09950, Cc11_g09140, Cc00_g08790, Cc04_g02830, Cc00_g27060, Cc01_g19060, Cc07_g18580, Cc08_g15360, Cc08_g16760, Cc08_g15070, Cc02_g02940, Cc11_g09970, Cc07_g16820, Cc04_g07300, Cc09_g07440, Cc02_g19920, Cc02_g25480, Cc01_g00980, Cc00_g29470,
Cc09_g09780, Cc07_g00850, Cc07_g08070, Cc03_g14350, Cc09_g02810, Cc05_g16180, Cc06_g21420, Cc06_g02770, Cc10_g03460, Cc03_g04090, Cc00_g17040, Cc07_g13450, Cc02_g20070, Cc06_g10140, Cc02_g39710, Cc04_g16160, Cc06_g07600, Cc10_g12290, Cc03_g03930, Cc07_g13350, Cc07_g18050, Cc04_g10440, Cc11_g04080, Cc08_g06290, Cc02_g07250,
Cc01_g02120, Cc06_g17590, Cc03_g11460, Cc00_g12810, Cc00_g03850, Cc06_g11820, Cc03_g16220, Cc06_g01610, Cc10_g13970, Cc04_g11780, Cc00_g13900, Cc00_g21750, Cc07_g16190, Cc07_g15520, Cc11_g00310, Cc03_g11320, Cc08_g00750, Cc09_g09380, Cc04_g07810, Cc01_g02680, Cc10_g10680, Cc05_g13070, Cc01_g07440, Cc06_g14590, Cc11_g14960,
Cc05_g07370, Cc02_g13700, Cc03_g00770, Cc08_g07760, Cc00_g31500, Cc08_g04300, Cc01_g20950, Cc08_g06920, Cc09_g04090, Cc02_g34980, Cc02_g19970, Cc08_g13290, Cc11_g05340, Cc00_g23590, Cc00_g25410, Cc11_g15330, Cc11_g06570, Cc04_g15830, Cc02_g30830, Cc06_g11130, Cc02_g34540, Cc03_g07600, Cc05_g14720, Cc07_g15970, Cc01_g18520,
Cc08_g06650, Cc00_g02240, Cc05_g08120, Cc10_g04910, Cc06_g07490, Cc08_g16570, Cc01_g19470, Cc05_g06740, Cc02_g37700, Cc00_g28000, Cc09_g04200, Cc07_g02850, Cc01_g21900, Cc07_g08860, Cc00_g08180, Cc00_g01920, Cc07_g02280, Cc00_g16780, Cc04_g07820, Cc07_g09210, Cc11_g11430, Cc07_g17160, Cc11_g09290, Cc08_g10000, Cc10_g06820,
Cc05_g15260, Cc05_g12250, Cc04_g11500, Cc00_g19150, Cc02_g19230, Cc00_g04450, Cc02_g29090, Cc06_g12310, Cc08_g01000, Cc09_g03530, Cc07_g00510, Cc07_g21320, Cc11_g09510, Cc02_g34990, Cc02_g29990, Cc11_g01890, Cc00_g20220, Cc10_g13490, Cc07_g06160, Cc04_g03730, Cc02_g00480, Cc02_g11120, Cc01_g04730, Cc06_g09040, Cc01_g09890,
Cc00_g21550, Cc02_g29230, Cc03_g15360, Cc07_g12910, Cc00_g33260, Cc06_g00960, Cc02_g09980, Cc04_g00410, Cc01_g05890, Cc06_g07760, Cc05_g12800, Cc11_g16360, Cc07_g11490, Cc07_g05790, Cc09_g04110, Cc00_g10020, Cc02_g33940, Cc04_g06830, Cc02_g29980, Cc00_g06300, Cc04_g04910, Cc00_g26120, Cc05_g15680, Cc06_g20360, Cc11_g01850,
Cc10_g02150, Cc04_g11860, Cc02_g05910, Cc07_g01420, Cc06_g13070, Cc02_g02150, Cc10_g00120, Cc11_g11000, Cc02_g04430, Cc11_g13910, Cc10_g15300, Cc01_g13660, Cc07_g18390, Cc00_g08280, Cc06_g00610, Cc11_g03320, Cc02_g12470, Cc04_g05830, Cc02_g38840, Cc00_g31830, Cc07_g14660, Cc05_g10560, Cc00_g18300, Cc07_g00810, Cc10_g13600,
Cc04_g11830, Cc04_g05740, Cc01_g03140, Cc01_g02080, Cc07_g20860, Cc01_g12170, Cc00_g02230, Cc02_g03740, Cc06_g15270, Cc01_g09760, Cc05_g02090, Cc02_g36280, Cc07_g03760, Cc02_g11370, Cc04_g01010, Cc02_g01930, Cc07_g12590, Cc00_g31380, Cc03_g03630, Cc05_g12760, Cc09_g08550, Cc08_g09420, Cc02_g36200, Cc00_g26490, Cc01_g06160,
Cc01_g14010, Cc07_g00310, Cc02_g20600, Cc03_g02440, Cc00_g33730, Cc03_g03870, Cc02_g35130, Cc06_g18750, Cc08_g08000, Cc10_g02130, Cc04_g07390, Cc01_g21650, Cc07_g16390, Cc00_g28620, Cc02_g33040, Cc05_g07460, Cc02_g28150, Cc02_g05820, Cc09_g04460, Cc07_g11050, Cc11_g15410, Cc10_g10560, Cc02_g23350, Cc10_g01220, Cc06_g21610,
Cc11_g11250, Cc07_g20810, Cc11_g03310, Cc02_g15960, Cc00_g26420, Cc08_g02990, Cc08_g00800, Cc00_g00460, Cc06_g09640, Cc04_g07150, Cc11_g14320, Cc08_g02950, Cc03_g11980, Cc00_g16480, Cc01_g17410, Cc04_g02280, Cc07_g11660, Cc00_g27780, Cc07_g21260, Cc00_g34070, Cc07_g03390, Cc02_g17490, Cc11_g13200, Cc06_g03550, Cc01_g03240,
Cc02_g28900, Cc08_g01340, Cc08_g05100, Cc07_g10610, Cc10_g03420, Cc09_g00980, Cc06_g06830, Cc00_g19980, Cc00_g07070, Cc06_g12150, Cc06_g03910, Cc02_g11300, Cc00_g33320, Cc00_g06020, Cc11_g10050, Cc00_g03240, Cc07_g02050, Cc08_g04280, Cc06_g21380, Cc01_g07840, Cc09_g09500, Cc10_g08990, Cc11_g16990, Cc02_g24900, Cc00_g02530,
Cc02_g12510, Cc01_g09460, Cc03_g03340, Cc00_g24740, Cc02_g28980, Cc03_g08030, Cc04_g15140, Cc04_g01240, Cc06_g11840, Cc05_g01310, Cc00_g09410, Cc09_g03460, Cc00_g25840, Cc05_g11740, Cc11_g14530, Cc00_g00990, Cc11_g13700, Cc11_g09910, Cc00_g03960, Cc00_g01050, Cc08_g06980, Cc00_g10200, Cc09_g06730, Cc11_g15200, Cc00_g04220,
Cc01_g02650, Cc11_g04900, Cc08_g13060, Cc00_g34280, Cc00_g18050, Cc01_g06520, Cc06_g08530, Cc11_g03540, Cc04_g04890, Cc09_g01010, Cc06_g01680, Cc07_g13040, Cc02_g12570, Cc10_g08280, Cc00_g08610, Cc10_g04080, Cc00_g26060, Cc08_g12470, Cc04_g14220, Cc05_g16360, Cc03_g11340, Cc02_g37440, Cc09_g01630, Cc02_g08650, Cc02_g12200,
Cc01_g10700, Cc02_g02360, Cc07_g00010, Cc08_g16400, Cc08_g00910, Cc07_g16900, Cc07_g11220, Cc00_g09850, Cc07_g06450, Cc06_g03940, Cc03_g06230, Cc00_g17630, Cc02_g04360, Cc04_g00220, Cc08_g16430, Cc11_g00560, Cc05_g16190, Cc05_g15760, Cc01_g18400, Cc02_g15710, Cc07_g09290, Cc02_g18920, Cc06_g14510, Cc06_g14970, Cc00_g02810,
Cc03_g07850, Cc09_g02150, Cc06_g17260, Cc02_g38950, Cc07_g11370, Cc01_g15510, Cc02_g03790, Cc10_g13090, Cc02_g08330, Cc11_g04360, Cc05_g13110, Cc02_g06440, Cc04_g03010, Cc11_g17440, Cc04_g16340, Cc06_g16880, Cc02_g35740, Cc07_g10640, Cc10_g02580, Cc04_g06400, Cc07_g00440, Cc05_g07490, Cc04_g05520, Cc05_g15410, Cc04_g05970,
Cc06_g06010, Cc00_g27640, Cc11_g15130, Cc07_g20460, Cc04_g13810, Cc11_g01380, Cc11_g05960, Cc11_g15080, Cc00_g04920, Cc09_g00190, Cc05_g13840, Cc00_g09290, Cc09_g06610, Cc07_g19860, Cc10_g01260, Cc10_g14720, Cc01_g20250, Cc09_g10620, Cc01_g21510, Cc10_g07720, Cc00_g29370, Cc00_g26580, Cc02_g25560, Cc07_g11230, Cc02_g38970,
Cc00_g21290, Cc06_g05200, Cc00_g23430, Cc04_g06690, Cc00_g03440, Cc08_g12500, Cc00_g32020, Cc05_g06800, Cc11_g14990, Cc04_g09220, Cc02_g13050, Cc06_g15180, Cc02_g24850, Cc00_g06850, Cc10_g07930, Cc08_g16870, Cc10_g08970, Cc02_g25870, Cc00_g16920, Cc02_g22720, Cc01_g07030, Cc00_g05390, Cc07_g03940, Cc10_g15850, Cc08_g13530,
Cc00_g25370, Cc01_g09910, Cc08_g15260, Cc03_g02730, Cc06_g02700, Cc08_g09800, Cc08_g14480, Cc02_g26540, Cc02_g16040, Cc03_g13860, Cc00_g10060, Cc02_g33760, Cc08_g09980, Cc03_g00110, Cc00_g22130, Cc01_g02980, Cc02_g22360, Cc04_g06520, Cc06_g02570, Cc03_g14320, Cc00_g08700, Cc10_g15740, Cc02_g18570, Cc06_g14120, Cc01_g05160,
Cc05_g12320, Cc10_g10340, Cc01_g21800, Cc01_g17880, Cc00_g15460, Cc03_g00470, Cc02_g22860, Cc00_g27540, Cc08_g11470, Cc06_g19800, Cc05_g13160, Cc01_g04330, Cc09_g08540, Cc02_g22050, Cc03_g09470, Cc10_g11120, Cc02_g30810, Cc05_g05710, Cc01_g01100, Cc10_g01350, Cc02_g33480, Cc07_g07130, Cc09_g07750, Cc07_g07010, Cc02_g19690,
Cc05_g10970, Cc11_g14390, Cc06_g17580, Cc11_g15820, Cc06_g08010, Cc02_g09530, Cc01_g04680, Cc02_g05450, Cc06_g13020, Cc05_g09500, Cc11_g03100, Cc11_g15930, Cc01_g09740, Cc05_g14670, Cc02_g31670, Cc04_g16210, Cc02_g06410, Cc08_g01500, Cc02_g25170, Cc06_g12300, Cc03_g07450, Cc06_g14290, Cc07_g14040, Cc06_g23410, Cc06_g15720,
Cc05_g13930, Cc02_g09130, Cc06_g07380, Cc09_g01780, Cc00_g17050, Cc01_g18500, Cc10_g08070, Cc07_g00900, Cc07_g07880, Cc02_g28100, Cc03_g05000, Cc06_g02900, Cc08_g02740, Cc11_g09620, Cc05_g08670, Cc09_g09580, Cc02_g06740, Cc05_g07290, Cc07_g19510, Cc00_g04680, Cc01_g21220, Cc02_g39520, Cc11_g11480, Cc00_g30350, Cc02_g13620,
Cc06_g20310, Cc06_g18410, Cc08_g10840, Cc03_g00350, Cc09_g01190, Cc09_g09450, Cc06_g04000, Cc06_g07210, Cc00_g13920, Cc00_g30050, Cc08_g02460, Cc10_g02290, Cc11_g08240, Cc10_g11330, Cc07_g09240, Cc02_g20680, Cc07_g01250, Cc00_g25800, Cc04_g06390, Cc03_g13370, Cc11_g04380, Cc08_g05380, Cc00_g32380, Cc06_g06550, Cc02_g10730,
Cc01_g14640, Cc04_g16320, Cc00_g21820, Cc03_g11590, Cc04_g14170, Cc07_g06990, Cc01_g19600, Cc02_g01830, Cc03_g04450, Cc03_g02150, Cc11_g14750, Cc02_g24400, Cc02_g15020, Cc02_g39640, Cc01_g08510, Cc08_g05180, Cc02_g19320, Cc06_g11540, Cc00_g02800, Cc00_g23660, Cc01_g10040, Cc11_g06870, Cc01_g07960, Cc02_g05360, Cc11_g04740,
Cc10_g02440, Cc02_g28930, Cc08_g11330, Cc09_g04020, Cc04_g11770, Cc00_g13800, Cc10_g06080, Cc00_g33270, Cc02_g22740, Cc01_g09290, Cc10_g09580, Cc11_g02870, Cc02_g23960, Cc02_g16500, Cc00_g02190, Cc02_g12330, Cc02_g10260, Cc08_g15100, Cc06_g06740, Cc04_g11260, Cc00_g10410, Cc06_g05230, Cc02_g39030, Cc02_g35140, Cc09_g00990,
Cc08_g13510, Cc11_g02980, Cc05_g14340, Cc07_g21110, Cc00_g28590, Cc01_g09010, Cc00_g25820, Cc02_g05110, Cc05_g09780, Cc06_g11790, Cc11_g14760, Cc00_g07010, Cc02_g19750, Cc00_g13330, Cc06_g16730, Cc11_g15580, Cc01_g15790, Cc10_g09350, Cc03_g16170, Cc07_g06600, Cc06_g10990, Cc05_g14880, Cc06_g08370, Cc01_g06870, Cc02_g05670,
Cc08_g12960, Cc07_g01470, Cc05_g06830, Cc00_g32460, Cc07_g13760, Cc04_g15130, Cc11_g07550, Cc02_g25620, Cc09_g01920, Cc02_g01990, Cc11_g15640, Cc03_g04200, Cc02_g26180, Cc10_g11830, Cc01_g05540, Cc02_g11940, Cc02_g36960, Cc10_g04630, Cc02_g19010, Cc06_g02010, Cc00_g26210, Cc06_g02460, Cc02_g37680, Cc06_g08220, Cc08_g01660,
Cc11_g09770, Cc07_g00840, Cc03_g11690, Cc06_g01250, Cc10_g01680, Cc00_g13650, Cc02_g00690, Cc02_g28660, Cc08_g12440, Cc02_g00380, Cc06_g04410, Cc06_g01550, Cc01_g18620, Cc02_g26550, Cc02_g23700, Cc04_g08760, Cc10_g05130, Cc07_g03980, Cc10_g01040, Cc10_g16090, Cc00_g15830, Cc02_g06510, Cc01_g21280, Cc11_g15650, Cc04_g00590,
Cc05_g04240, Cc03_g12630, Cc10_g00400, Cc01_g01410, Cc08_g02290, Cc10_g15190, Cc10_g01960, Cc08_g00590, Cc01_g11280, Cc01_g14260, Cc09_g06760, Cc09_g07690, Cc06_g11510, Cc03_g08300, Cc05_g12580, Cc06_g21180, Cc03_g11950, Cc06_g12490, Cc05_g06450, Cc01_g20660, Cc02_g39540, Cc11_g17010, Cc02_g34970, Cc00_g19220, Cc02_g15350,
Cc03_g02100, Cc05_g15130, Cc02_g08730, Cc07_g15170, Cc10_g06870, Cc10_g13290, Cc01_g07950, Cc04_g08880, Cc10_g10300, Cc06_g12040, Cc07_g15390, Cc10_g02550, Cc07_g13380, Cc06_g16120, Cc00_g31620, Cc00_g18720, Cc10_g00800, Cc05_g05590, Cc07_g03680, Cc10_g05330, Cc07_g15510, Cc03_g01740, Cc00_g14110, Cc02_g01660, Cc03_g03360,
Cc11_g08820, Cc06_g10450, Cc11_g12100, Cc02_g24180, Cc03_g10850, Cc07_g04960, Cc02_g26870, Cc02_g01060, Cc10_g01950, Cc02_g05050, Cc10_g03170, Cc00_g35470, Cc00_g01500, Cc01_g03640, Cc08_g13030, Cc05_g16470, Cc04_g04350, Cc01_g17510, Cc05_g09730, Cc11_g13400, Cc03_g06240, Cc03_g03050, Cc11_g12890, Cc05_g15620, Cc07_g02300,
Cc08_g13920, Cc03_g04510, Cc02_g00680, Cc01_g09170, Cc05_g15790, Cc06_g17670, Cc11_g16720, Cc01_g12210, Cc02_g21610, Cc04_g15780, Cc10_g01390, Cc08_g15690, Cc05_g09520, Cc09_g00570, Cc07_g13340, Cc05_g02620, Cc05_g03060, Cc03_g04130, Cc05_g12420, Cc11_g05170, Cc01_g07860, Cc02_g18020, Cc00_g04870, Cc10_g13580, Cc06_g06990,
Cc07_g13000, Cc02_g09330, Cc04_g03880, Cc09_g05500, Cc07_g00390, Cc06_g01860, Cc11_g02770, Cc07_g09030, Cc04_g11400, Cc07_g05960, Cc10_g14800, Cc11_g03960, Cc08_g12910, Cc06_g13980, Cc06_g03420, Cc06_g17460, Cc09_g03190, Cc00_g09360, Cc02_g09100, Cc04_g10100, Cc08_g08510, Cc03_g10760, Cc10_g01490, Cc07_g10420, Cc00_g31210,
Cc02_g33930, Cc08_g16490, Cc05_g12750, Cc06_g22050, Cc08_g13340, Cc06_g09400, Cc05_g08340, Cc02_g30560, Cc07_g11290, Cc02_g23110, Cc10_g00230, Cc07_g01410, Cc02_g23000, Cc04_g15360, Cc07_g01130, Cc10_g00610, Cc07_g03220, Cc02_g11540, Cc10_g06140, Cc02_g05770, Cc00_g28350, Cc01_g17170, Cc06_g16550, Cc02_g09370, Cc02_g22990,
Cc03_g03960, Cc07_g05840, Cc02_g05780, Cc03_g07110, Cc01_g13880, Cc00_g11830, Cc02_g07100, Cc07_g16110, Cc09_g01850, Cc00_g19590, Cc04_g12710, Cc00_g12400, Cc08_g16920, Cc01_g07780, Cc00_g00600, Cc01_g10070, Cc06_g18000, Cc06_g10790, Cc06_g20190, Cc10_g10380, Cc07_g06870, Cc07_g17460, Cc00_g15120, Cc02_g24720, Cc10_g12490,
Cc08_g02250, Cc04_g10470, Cc09_g09950, Cc00_g12130, Cc07_g13530, Cc03_g00060, Cc02_g26730, Cc03_g06370, Cc01_g17270, Cc08_g05960, Cc00_g08200, Cc00_g29160, Cc11_g07460, Cc06_g03170, Cc06_g09260, Cc02_g35570, Cc08_g15080, Cc06_g11330, Cc02_g00890, Cc06_g00740, Cc02_g39500, Cc07_g05090, Cc01_g05920, Cc06_g20600, Cc00_g21950

Regulon: Cc04_g02150 targets
